Pathway: Tropane, piperidine and pyridine alkaloid biosynthesis - Cucurbita pepo subsp. pepo (vegetable marrow)
KEGG pathway cpep00960
Organism: Cucurbita pepo subsp. pepo (vegetable marrow) (Eukaryotes > Plants > Eudicots > Cucumber family)
Genes are placed on KEGG's reference pathway by orthology. The organism may not use every step.
Class: Metabolism > Biosynthesis of other secondary metabolites

[Reactions]
* Cadaverine => 5-Aminopentanal. Cadaverine + H2O + Oxygen <=> 5-Aminopentanal + Ammonia + Hydrogen peroxide (R06740, EC 1.4.3.21). Catalysed by primary-amine oxidase: 111779270, 111780456, 111806422, 111793197, 111795376, 111806978, 111806645.
* Phenylpyruvate => Phenyllactate. Phenyllactate + NAD+ <=> Phenylpyruvate + NADH + H+ (R01370, EC 1.1.1.237). Catalysed by hydroxyphenylpyruvate reductase: 111806905.
* Phenylpyruvate => Phenyllactate. Phenyllactate + NADP+ <=> Phenylpyruvate + NADPH + H+ (R01371, EC 1.1.1.237). Catalysed by hydroxyphenylpyruvate reductase: 111806905.
* L-Phenylalanine <=> Phenylpyruvate. L-Phenylalanine + 2-Oxoglutarate <=> Phenylpyruvate + L-Glutamate (R00694, EC 2.6.1.1, 2.6.1.5, 2.6.1.9). Catalysed by aspartate aminotransferase, chloroplastic: 111798959, 111805203; tyrosine aminotransferase: 111795278, 111795279, 111794585, TAT7 (111789322), 111794734; histidinol-phosphate aminotransferase: 111801071, 111797086; aspartate aminotransferase, cytoplasmic: ASP3 (111788176), 111796879; aspartate aminotransferase, mitochondrial: 111776287, 111792992, 111803841; bifunctional aspartate aminotransferase and glutamate/aspartate-prephenate aminotransferase: AAT (111809015).
* N-Methylputrescine => 1-Methylpyrrolinium. N-Methylputrescine + Oxygen + H+ <=> 1-Methylpyrrolinium + Hydrogen peroxide + Ammonia (R04027, EC 1.4.3.21). Catalysed by primary-amine oxidase: 111779270, 111780456, 111806422, 111793197, 111795376, 111806978, 111806645.
* Tropinone => Tropine. Tropine + NADP+ <=> Tropinone + NADPH + H+ (R02832, EC 1.1.1.206). Catalysed by tropinone reductase I: 111787414, 111788457, 111788024, 111790757, 111800535, 111800537, 111806075.

[Other genes on the map]
* 111791223: chalcone synthase 2 [K00660; EC 2.3.1.74]
* 111791225: chalcone synthase 2-like [K00660; EC 2.3.1.74]
* 111806631: chalcone synthase J-like [K00660; EC 2.3.1.74]

[Compounds on the reference map, across all species]
L-Lysine; L-Phenylalanine; Putrescine; Phenylpyruvate; Nicotinate; L-Isoleucine; L-Pipecolate; (S)-2,3,4,5-Tetrahydropyridine-2-carboxylate; Tropine; Nicotine; Tropinone; N-Methylnicotinate; Cocaine; Tropate; Atropine; Cadaverine; Piperidine; Scopolamine; L-Hyoscyamine; Pseudotropine; 13-Hydroxylupanine; N-Methylputrescine; 6-Amino-2-oxohexanoate; (6S)-Hydroxyhyoscyamine; Piperine; L-2-Aminoadipate 6-semialdehyde; Delta1-Piperideine-2-carboxylate; 13-(2-Methylcrotonoyl)oxylupanine; Phenyllactate; Senecionine; Retronecine; 1-Methylpyrrolinium; Hygrine; Anabasine; Piperideine; Pelletierine; L-(+)-Anaferine; N-Methylpelletierine; Slaframine; sym-Homospermidine; Cuscohygrine; Nornicotine; Lobeline; Anatabine; Lobelanine; (-)-Sedamine; Swainsonine; Cytisine; Lupanine; Lupinine; (-)-Sparteine; Calystegin A3; Ecgonine; Littorine; Pseudopelletierine; Trachelanthamidine; Ecgonine methyl ester; Pseudoecgonine; Pseudoecgonyl-CoA; Acetyltropine; Acetylpseudotropine; Anatalline; 5-Aminopentanal; Senecionine N-oxide; (R)-Phenyllactyl-CoA; 3,6-Dihydronicotinic acid; 1-Indolizidinone; 3,6-Dihydropyridine; 17-Oxosparteine; 4-(1-Methyl-2-pyrrolidinyl)-3-oxobutanoate; Phenyllactylglucose; Hyoscyamine aldehyde

[Related pathways]
* Lysine biosynthesis; Arginine and proline metabolism; Phenylalanine metabolism; Phenylalanine, tyrosine and tryptophan biosynthesis; Nicotinate and nicotinamide metabolism; Biotin metabolism
